Pathway: Polycomb repressive complex - Carettochelys insculpta (pitted-shelled turtle)
KEGG pathway ciz03083
Organism: Carettochelys insculpta (pitted-shelled turtle) (Eukaryotes > Animals > Reptiles > Testudines)
The steps and any description are KEGG's general ones. This genome's genes are matched to them by orthology.
Only part of this genome's gene assignments is listed here.
Class: Genetic Information Processing > Chromosome

## Genes
- SKP1 (142021378): S-phase kinase-associated protein 1 [K03094]
- CSNK2B (142025155): casein kinase II subunit beta [K03115]
- MAX (142014062): Max protein [K04453]
- EP300 (142021213): (RefSeq) histone acetyltransferase p300 isoform X1 [K04498; EC 2.3.1.48]
- CREBBP (142021501): (RefSeq) CREB-binding protein isoform X1 [K04498; EC 2.3.1.48]
- TFDP1 (142011427): transcription factor Dp-1 [K04683]
- HDAC1 (142001300): (RefSeq) histone deacetylase 1 isoform X1 [K06067; EC 3.5.1.98]
- HDAC2 (142011371): (RefSeq) histone deacetylase 2 isoform X1 [K06067; EC 3.5.1.98]
- UBE2D3 (142012755): ubiquitin-conjugating enzyme E2 D3 isoform X1 [K06689; EC 2.3.2.23]
- UBE2D1 (142016119): ubiquitin-conjugating enzyme E2 D1 isoform X1 [K06689; EC 2.3.2.23]
- UBE2D2 (142021411): ubiquitin-conjugating enzyme E2 D2 [K06689; EC 2.3.2.23]
- BAP1 (142019246): (RefSeq) ubiquitin carboxyl-terminal hydrolase BAP1 isoform X1 [K08588; EC 3.4.19.12]
- YY1 (142014253): transcription factor YY [K09201]
- E2F6 (142011564): transcription factor E2F6 [K09390]
- FOXK1 (142021538): forkhead box protein K [K09404]
- FOXK2 (142023570): forkhead box protein K [K09404]
- OGT (142020352): (RefSeq) UDP-N-acetylglucosamine--peptide N-acetylglucosaminyltransferase 110 kDa subunit isoform X1 [K09667; EC 2.4.1.255]
- KDM2A (142014864): (RefSeq) lysine-specific demethylase 2A isoform X1 [K10276; EC 1.14.11.27]
- KDM2B (142022694): (RefSeq) lysine-specific demethylase 2B isoform X1 [K10276; EC 1.14.11.27]
- RNF2 (142017428): (RefSeq) E3 ubiquitin-protein ligase RING2 [K10695; EC 2.3.2.27]
- RING1 (142024415): (RefSeq) E3 ubiquitin-protein ligase RING1 [K10695; EC 2.3.2.27]
- RBBP4 (142001159): histone-binding protein RBBP4 [K10752]
- EZH2 (142008744): (RefSeq) histone-lysine N-methyltransferase EZH2 isoform X1 [K11430; EC 2.1.1.356]
- CBX7 (142020928): chromobox protein 7 [K11454]
- CBX8 (142023539): chromobox protein 8 [K11455]
- PHC2 (142000913): polyhomeotic-like protein 2 [K11457]
- BMI1 (142008054): polycomb group RING finger protein 4 [K11459]
- EED (142007223): polycomb protein EED [K11462]
- SUZ12 (142023534): polycomb protein SUZ12 [K11463]
- SCML2 (142012850): sex comb on midleg-like protein 2 [K11465]
- PHF1 (142024433): PHD finger protein 1 [K11467]
- YAF2 (142023517): YY1-associated factor 2 [K11468]
- RYBP (142019032): RING1 and YY1-binding protein [K11469]
- PCGF6 (142015601): polycomb group RING finger protein 6 [K11470]
- ASXL3 (142009341): additional sex combs-like protein [K11471]
- ASXL2 (142011666): additional sex combs-like protein [K11471]
- ASXL1 (142022253): additional sex combs-like protein [K11471]
- JARID2 (142009488): protein Jumonji [K11478]
- AURKB (142006095): (RefSeq) aurora kinase B isoform X1 [K11479; EC 2.7.11.1]
- MTF2 (142017748): metal regulatory transcription factor 2 [K11485]
- PHF19 (142024105): PHD finger protein 19 [K11486]
- PCGF3 (142013322): polycomb group RING finger protein 3 [K11488]
- PCGF5 (142016140): polycomb group RING finger protein 5 [K11489]
- CBX3 (142007937): chromobox protein 3 [K11586]
- RBBP7 (142012807): histone-binding protein RBBP7 [K11659]
- DCAF7 (142002878): DDB1- and CUL4-associated factor 7 [K11805]
- USP7 (142021943): (RefSeq) ubiquitin carboxyl-terminal hydrolase 7 isoform X1 [K11838; EC 3.4.19.12]
- USP45 (142011420): (RefSeq) ubiquitin carboxyl-terminal hydrolase 45 isoform X1 [K11844; EC 3.4.19.12]
- USP16 (142014527): (RefSeq) ubiquitin carboxyl-terminal hydrolase 16 isoform X1 [K11844; EC 3.4.19.12]
- TEX10 (142009628): pre-rRNA-processing protein IPI1 [K14827]
- WDR5 (142023970): COMPASS component SWD3 [K14963]
- HCFC1 (142024712): host cell factor 1 [K14966]
- EZH1 (142002705): (RefSeq) histone-lysine N-methyltransferase EZH1 isoform X1 [K17451; EC 2.1.1.356]
- AEBP2 (142018821): zinc finger protein AEBP2 [K17452]
- AUTS2 (142023135): autism susceptibility gene 2 protein [K23214]
- BCOR (142013451): bcl-6 corepressor [K23215]
- MBD5 (142016959): methyl-CpG-binding domain protein 5 [K23219]
- MGA (142014461): MAX gene-associated protein [K23399]
- BCORL1 (142020288): (RefSeq) BCL-6 corepressor-like protein 1 [K26199]
- FBRSL1 (142022683): fibrosin-1-like protein [K26254]
- LCOR (142015633): ligand-dependent corepressor [K26260]
- 142016154: ligand-dependent corepressor [K26260]
